# beta-Alanine metabolism - Aeromonas veronii B565
KEGG pathway avr00410
Organism: Aeromonas veronii B565 (Prokaryotes > Bacteria > other Gammaproteobacteria > Aeromonas)
Genes are placed on KEGG's reference pathway by orthology. The organism may not use every step.
Class: Metabolism > Metabolism of other amino acids

## Reactions
- Propenoyl-CoA <=> 3-Hydroxypropionyl-CoA. 3-Hydroxypropionyl-CoA <=> Propenoyl-CoA + H2O (R03045, EC 4.2.1.17). Catalysed by 3-hydroxyacyl-CoA dehydrogenase / enoyl-CoA hydratase / 3-hydroxybutyryl-CoA epimerase: B565_2037; 3-hydroxyacyl-CoA dehydrogenase / enoyl-CoA hydratase / 3-hydroxybutyryl-CoA epimerase / enoyl-CoA isomerase: B565_3934.
- 3-Oxopropanoate => Acetyl-CoA. 3-Oxopropanoate + CoA + NAD+ <=> Acetyl-CoA + CO2 + NADH + H+ (R00705, EC 1.2.1.18, 1.2.1.27). Catalysed by malonate-semialdehyde dehydrogenase (acetylating) / methylmalonate-semialdehyde dehydrogenase: B565_3828.
- 3-Oxopropanoate => Acetyl-CoA. 3-Oxopropanoate + CoA + NADP+ <=> Acetyl-CoA + CO2 + NADPH + H+ (R00706, EC 1.2.1.18). Catalysed by malonate-semialdehyde dehydrogenase (acetylating) / methylmalonate-semialdehyde dehydrogenase: B565_3828.
- 3-Oxopropanoate <=> beta-Alanine. L-Alanine + 3-Oxopropanoate <=> Pyruvate + beta-Alanine (R00907, EC 2.6.1.18). Catalysed by beta-alanine--pyruvate transaminase: B565_3829.
- beta-Alanine <=> 3-Oxopropanoate. beta-Alanine + 2-Oxoglutarate <=> 3-Oxopropanoate + L-Glutamate (R00908, EC 2.6.1.19). Catalysed by 4-aminobutyrate aminotransferase / (S)-3-amino-2-methylpropionate transaminase / 5-aminovalerate transaminase: B565_2860.
- beta-Alanine => Pantothenate. ATP + (R)-Pantoate + beta-Alanine <=> AMP + Diphosphate + Pantothenate (R02473, EC 6.3.2.1). Catalysed by pantoate--beta-alanine ligase: B565_0665.
- L-Aspartate => beta-Alanine. L-Aspartate <=> beta-Alanine + CO2 (R00489, EC 4.1.1.15). Catalysed by glutamate decarboxylase: B565_0798.
- 5,6-Dihydrouracil <=> 3-Ureidopropionate. 5,6-Dihydrouracil + H2O <=> 3-Ureidopropionate (R02269, EC 3.5.2.2). Catalysed by dihydropyrimidinase: B565_1850.
- Spermidine => 1,3-Diaminopropane + 4-Aminobutyraldehyde. Spermidine + Oxygen + H2O <=> 1,3-Diaminopropane + 4-Aminobutyraldehyde + Hydrogen peroxide (R01914, EC 1.5.99.6). Catalysed by spermidine dehydrogenase: B565_1361.
- 4-Aminobutyraldehyde => 4-Aminobutanoate. 4-Aminobutyraldehyde + NAD+ + H2O <=> 4-Aminobutanoate + NADH + H+ (R02549, EC 1.2.1.19). Catalysed by aminobutyraldehyde dehydrogenase: B565_1619.
